Pathway: Propanoate metabolism - Pseudomonas germanica
KEGG pathway pgf00640
Organism: Pseudomonas germanica (Prokaryotes > Bacteria > other Gammaproteobacteria > Pseudomonas)
Projected from a reference pathway through KEGG orthologs, so not all of it need apply to this organism.
Only part of this genome's gene assignments is listed here.
Class: Metabolism > Carbohydrate metabolism

Methylcitrate cycle (module M00982, complete in this genome):
(1) Oxaloacetate + Propanoyl-CoA <=> 2-Methylcitrate. 2-Methylcitrate + CoA <=> Propanoyl-CoA + Oxaloacetate + H2O (R00931, EC 2.3.3.5). Catalysed by 2-methylcitrate synthase: prpC (J0G10_10205).
(2) 2-Methylcitrate => 2-Methyl-trans-aconitate. 2-Methylcitrate <=> 2-Methyl-trans-aconitate + H2O (R11263, EC 4.2.1.117). Catalysed by 2-methylcitrate dehydratase (2-methyl-trans-aconitate forming): acnD (J0G10_10210).
(3) 2-Methyl-trans-aconitate <=> (Z)-But-2-ene-1,2,3-tricarboxylate (R11264, EC 5.3.3.-). Catalysed by 2-methylaconitate isomerase: prpF (J0G10_10215).
* Alternative to steps 2-3: 2-Methylcitrate => (Z)-But-2-ene-1,2,3-tricarboxylate. 2-Methylcitrate <=> (Z)-But-2-ene-1,2,3-tricarboxylate + H2O (R04424, EC 4.2.1.79). Catalysed by 2-methylcitrate dehydratase: prpD (J0G10_10220).
(4) (Z)-But-2-ene-1,2,3-tricarboxylate <=> (2S,3R)-3-Hydroxybutane-1,2,3-tricarboxylate. (2S,3R)-3-Hydroxybutane-1,2,3-tricarboxylate <=> (Z)-But-2-ene-1,2,3-tricarboxylate + H2O (R04425, EC 4.2.1.99). Catalysed by aconitate hydratase 2 / 2-methylisocitrate dehydratase: acnB (J0G10_12630); aconitate hydratase A / 2-methylisocitrate dehydratase: acnA (J0G10_20910), acnA (J0G10_22680).
(5) (2S,3R)-3-Hydroxybutane-1,2,3-tricarboxylate <=> Succinate. (2S,3R)-3-Hydroxybutane-1,2,3-tricarboxylate <=> Pyruvate + Succinate (R00409, EC 4.1.3.30). Catalysed by isocitrate/methylisocitrate lyase: aceA (J0G10_19205); methylisocitrate lyase: prpB (J0G10_10200).
(6) Succinate => Fumarate. Quinone + Succinate <=> Hydroquinone + Fumarate (R02164, EC 1.3.5.1). Catalysed by succinate dehydrogenase cytochrome b subunit: sdhC (J0G10_09390); succinate dehydrogenase membrane anchor subunit: sdhD (J0G10_09395).
(7) Fumarate => (S)-Malate. (S)-Malate <=> Fumarate + H2O (R01082, EC 4.2.1.2). Catalysed by fumarate hydratase, class I: J0G10_24505.
(8) (S)-Malate => Oxaloacetate. (S)-Malate + Quinone <=> Oxaloacetate + Hydroquinone (R00361, EC 1.1.5.4). Catalysed by malate dehydrogenase (quinone): mqo (J0G10_12475), mqo (J0G10_25880).

Further reactions:
* Propenoyl-CoA <=> 3-Hydroxypropionyl-CoA. 3-Hydroxypropionyl-CoA <=> Propenoyl-CoA + H2O (R03045, EC 4.2.1.17). Catalysed by enoyl-CoA hydratase: J0G10_15610; 3-hydroxyacyl-CoA dehydrogenase / enoyl-CoA hydratase / 3-hydroxybutyryl-CoA epimerase: J0G10_10070; 3-hydroxyacyl-CoA dehydrogenase / enoyl-CoA hydratase / 3-hydroxybutyryl-CoA epimerase / enoyl-CoA isomerase: fadB (J0G10_20855).
* 3-Oxopropanoate => Acetyl-CoA. 3-Oxopropanoate + CoA + NAD+ <=> Acetyl-CoA + CO2 + NADH + H+ (R00705, EC 1.2.1.18, 1.2.1.27). Catalysed by malonate-semialdehyde dehydrogenase (acetylating) / methylmalonate-semialdehyde dehydrogenase: J0G10_04625.
* 3-Oxopropanoate => Acetyl-CoA. 3-Oxopropanoate + CoA + NADP+ <=> Acetyl-CoA + CO2 + NADPH + H+ (R00706, EC 1.2.1.18). Catalysed by malonate-semialdehyde dehydrogenase (acetylating) / methylmalonate-semialdehyde dehydrogenase: J0G10_04625.
* (S)-Methylmalonyl-CoA <=> (R)-Methylmalonyl-CoA. (R)-Methylmalonyl-CoA <=> (S)-Methylmalonyl-CoA (R02765, EC 5.1.99.1). Catalysed by methylmalonyl-CoA/ethylmalonyl-CoA epimerase: J0G10_14195.
* Propanoyl-CoA <=> Propionyladenylate. Propionyladenylate + CoA <=> AMP + Propanoyl-CoA (R00926, EC 6.2.1.1). Catalysed by acetyl-CoA synthetase: J0G10_15590, acs (J0G10_23660), acs (J0G10_26375).
* Propionyladenylate <=> Propanoate. ATP + Propanoate <=> Diphosphate + Propionyladenylate (R01354, EC 6.2.1.1). Catalysed by acetyl-CoA synthetase: J0G10_15590, acs.
* Propanoyl phosphate <=> Propanoyl-CoA. Propanoyl-CoA + Orthophosphate <=> Propanoyl phosphate + CoA (R00921, EC 2.3.1.8). Catalysed by phosphate acetyltransferase: pta (J0G10_05645).
* Enzyme N6-(dihydrolipoyl)lysine => Enzyme N6-(lipoyl)lysine. Enzyme N6-(dihydrolipoyl)lysine + NAD+ <=> Enzyme N6-(lipoyl)lysine + NADH + H+ (R07618, EC 1.8.1.4). Catalysed by dihydrolipoyl dehydrogenase: lpdA (J0G10_00785), lpdA (J0G10_09420), lpdA (J0G10_18655).
* 3-Oxopropanoate <=> beta-Alanine. L-Alanine + 3-Oxopropanoate <=> Pyruvate + beta-Alanine (R00907, EC 2.6.1.18). Catalysed by beta-alanine--pyruvate transaminase: J0G10_04555.
* Acetyl-CoA => Malonyl-CoA. ATP + Acetyl-CoA + HCO3- <=> ADP + Orthophosphate + Malonyl-CoA (R00742, EC 6.4.1.2). Catalysed by acetyl-CoA carboxylase, biotin carboxylase subunit: accC (J0G10_04210).
* (S)-Methylmalonate semialdehyde => Propanoyl-CoA. (S)-Methylmalonate semialdehyde + CoA + NAD+ <=> Propanoyl-CoA + CO2 + NADH + H+ (R00935, EC 1.2.1.27). Catalysed by malonate-semialdehyde dehydrogenase (acetylating) / methylmalonate-semialdehyde dehydrogenase: J0G10_04625.
* Succinate <=> Succinyl-CoA. ATP + Succinate + CoA <=> ADP + Orthophosphate + Succinyl-CoA (R00405, EC 6.2.1.5). Catalysed by succinyl-CoA synthetase alpha subunit: sucD (J0G10_09430); succinyl-CoA synthetase beta subunit: sucC (J0G10_09425).

Modules complete in this genome:
* Methylcitrate cycle (M00982)
